Organism: Cedecea neteri. Proteins placed by automatic annotation (unreviewed entries).

Member: phosphatidylglycerol--prolipoprotein diacylglyceryl transferase (EC 2.5.1.145). Genes: lgt (JT31_16350, A0A089RI25)
  L-cysteinyl-[prolipoprotein] + a 1,2-diacyl-sn-glycero-3-phospho-(1'-sn-glycerol) = an S-1,2-diacyl-sn-glyceryl-L-cysteinyl-[prolipoprotein] + sn-glycerol 1-phosphate + H(+) [RHEA:56712]

Pathway: lipoprotein biosynthesis (diacylglyceryl transfer) (protein modification) in Cedecea neteri.
